Pathway: Glycosaminoglycan biosynthesis - chondroitin sulfate / dermatan sulfate - Indicator indicator (greater honeyguide)
KEGG pathway iin00532
Organism: Indicator indicator (greater honeyguide) (Eukaryotes > Animals > Birds > other Telluraves)
Derived from the reference map by orthology, which does not show that the pathway is active here.
Only part of this genome's gene assignments is listed here.
Class: Metabolism > Glycan biosynthesis and metabolism

[Glycosaminoglycan biosynthesis, chondroitin sulfate backbone (module M00058, complete in this genome)]
(1) (Gal)2 (GlcA)1 (Xyl)1 (Ser)1 => (Gal)2 (GalNAc)1 (GlcA)1 (Xyl)1 (Ser)1. UDP-N-acetyl-D-galactosamine + G00157 <=> UDP + G00158 (R05929, EC 2.4.1.174). Catalysed by chondroitin sulfate N-acetylgalactosaminyltransferase 1/2: CSGALNACT2 (128968087).
(2) (Gal)2 (GalNAc)1 (GlcA)1 (Xyl)1 (Ser)1 => (Gal)2 (GalNAc)1 (GlcA)2 (Xyl)1 (Ser)1. UDP-D-glucuronate + G00158 <=> UDP + G00159 (R05931, EC 2.4.1.226). Catalysed by chondroitin polymerizing factor: CHPF (128967125); chondroitin sulfate synthase: CHSY1 (128972308), CHSY3 (128979709).
(3) (Gal)2 (GalNAc)1 (GlcA)2 (Xyl)1 (Ser)1 => (Gal)2 (GalNAc)2 (GlcA)2 (Xyl)1 (Ser)1. UDP-N-acetyl-D-galactosamine + G00159 <=> UDP + G00160 (R05932, EC 2.4.1.175). Catalysed by chondroitin polymerizing factor: CHPF; chondroitin sulfate synthase: CHSY1, CHSY3.

[Glycosaminoglycan biosynthesis, linkage tetrasaccharide (module M00057, partly present)]
(1) [Protein]-L-serine => (Xyl)1 (Ser)1. UDP-D-xylose + [Protein]-L-serine <=> UDP + G00154 (R05925, EC 2.4.2.26). Catalysed by protein xylosyltransferase: XYLT1 (128974520), XYLT2 (128976574).
(2) (Xyl)1 (Ser)1 => (Gal)1 (Xyl)1 (Ser)1. UDP-D-galactose + G00154 <=> UDP + G00155 (R05926, EC 2.4.1.133). Catalysed by xylosylprotein 4-beta-galactosyltransferase: B4GALT7 (128973026).
(3) (Gal)1 (Xyl)1 (Ser)1 => (Gal)2 (Xyl)1 (Ser)1. Reaction R05927.
(4) (Gal)2 (Xyl)1 (Ser)1 => (Gal)2 (GlcA)1 (Xyl)1 (Ser)1. Reaction R05928.

[Further reactions]
* Chondroitin <=> Dermatan (R04104, EC 5.1.3.19). Catalysed by chondroitin-glucuronate 5-epimerase: DSEL (128967681), DSE (128976023).

[Other genes on the map]
* CHST11 (128971329): chondroitin 4-sulfotransferase 11 [K01017; EC 2.8.2.5]
* CHST3 (128968257): chondroitin 6-sulfotransferase 3 [K01020; EC 2.8.2.17]
* CHST12 (128974554): chondroitin 4-sulfotransferase 12 [K04742; EC 2.8.2.5]
* CHST7 (128972405): chondroitin 6-sulfotransferase 7 [K04743; EC 2.8.2.17]
* CHST13 (128971819): chondroitin 4-sulfotransferase 13 [K07779; EC 2.8.2.5]
* CHST14 (128974017): dermatan 4-sulfotransferase 1 [K08105; EC 2.8.2.35]

[Modules complete in this genome]
* Glycosaminoglycan biosynthesis, chondroitin sulfate backbone (M00058)
